MapMan bin: Cell cycle > interphase > DNA replication > elongation > DNA polymerase delta complex > POLD4 component
Species: Cyanidioschyzon merolae
Database: MapMan bin assignment (Mercator4 X4, Ensembl Plants 39)
Identifier: 13.2.2.3.2.4
Parent bin: Cell cycle > interphase > DNA replication > elongation > DNA polymerase delta complex

Genes assigned to this bin (1):
- CYME_CMT350C (DNA polymerase delta, subunit D)
